A KEGG organism pathway
Organism: Alexandromys fortis (reed vole) (Eukaryotes > Animals > Mammals > Rodents)
Genes are placed on KEGG's reference pathway by orthology. The organism may not use every step.

Interactions and regulation (reference wiring, genes placed by orthology)
* 126498992 [CD46] binds Msn.
* Rigi activates Mavs.
* Mavs activates Traf3 and Chuk/Ikbkb/Ikbkg.
* Traf3 activates the complex of Ikbke + Tbk1.
* The complex of Ikbke + Tbk1 activates Irf3 by phosphorylation.
* Irf3 induces expression of 126510709 [IFNA] group (126510709 [IFNA], 126510710 [IFNA], 126510711 [IFNA], 126510712 [IFNA], 126510718 [IFNA], 126510725 [IFNA], 126510729 [IFNA], 126510739 [IFNA], 126510740 [IFNA]) and Ifnb1.
* Chuk/Ikbkb/Ikbkg activates Nfkbib/Nfkbia.
* Ifih1 activates Mavs.
* Nfkb1/Rela induces expression of 126510709 [IFNA] group and Ifnb1.
* Tlr2/Tlr4 activates Myd88/126496436 [MYD88].
* Myd88/126496436 [MYD88] activates Irak1/Irak4.
* Irak1/Irak4 activates Traf6.
* Traf6 activates the complex of Map3k7 + Tab2.
* The complex of Map3k7 + Tab2 activates Chuk/Ikbkb/Ikbkg by phosphorylation.
* The complex of Map3k7 + Tab2 indirectly activates Mapk8/Mapk10/Mapk9.
* Mapk8/Mapk10/Mapk9 activates Jun/Fos.
* Jun/Fos induces expression of Il1a/Il1b, Il6 and Il12a/Il12b.
* Tlr7/126499991 [TLR9] activates Myd88/126496436 [MYD88].
* Irak1/Irak4 activates Irf7.
* Irf7 induces expression of 126510709 [IFNA] group and Ifnb1.
* Ifnb1 group (Ifnb1, 126510709 [IFNA], 126510710 [IFNA], 126510711 [IFNA], 126510712 [IFNA], 126510718 [IFNA], 126510725 [IFNA], 126510729 [IFNA], 126510739 [IFNA], 126510740 [IFNA]) activates Ifnar1/Ifnar2.
* Ifnar1/Ifnar2 binds Jak1/Tyk2.
* Jak1/Tyk2 activates Stat1/Stat2 by phosphorylation.
* Stat1/Stat2 binds Irf9.
* Irf9 induces expression of Oas1 group (Oas1, Oas2, Oas3, 126511644 [OAS], 126511724 [OAS], 126511729 [OAS], 126511731 [OAS]), Adar, Mx1/126513583 [MX] and Eif2ak2.
* Rack1 binds Ifnar1/Ifnar2 and Stat1/Stat2.
* Tnfaip3 inhibits Traf6.
* Nfkb1/Rela induces expression of Il1a/Il1b, Il6 and Il12a/Il12b.
* Eif2ak2 phosphorylates Eif2s1.
* Faslg activates Fas.
* Fas activates Fadd/126505976 [FADD].
* Fadd/126505976 [FADD] activates Casp8.
* Casp8 activates Casp3/126495899 [CASP3] and Bid.
* Bid activates Bax and Bak1.
* Rchy1/126505710 [RCHY1] inhibits Tp53 by ubiquitination.
* Tp73 induces expression of Bbc3.
* Tradd activates Fadd/126505976 [FADD].
* Bad inhibits Bcl2 and Bcl2l1.
* Bcl2 inhibits Bax and Bak1.
* Cycs group (Cycs, 126487150 [CYC], 126493669 [CYC], 126497931 [CYC], 126498317 [CYC], 126498847 [CYC], 126513229 [CYC]) activates Casp9.
* Casp9 activates Casp3/126495899 [CASP3].
* Apaf1 activates Casp9.
* Cdkn1b inhibits the complex of Ccnd1 group (Ccnd1, Ccnd2, Ccnd3, Ccne1, Ccne2) + Cdk4/Cdk6/Cdk2.
* Il2 activates Il2ra/Il2rb/Il2rg.
* Il2ra/Il2rb/Il2rg binds Jak1/Jak3.
* Jak1/Jak3 activates Stat3/Stat5b/126510317 [STAT5A] by phosphorylation.
* Cd28 indirectly activates Pik3r2 group (Pik3r2, Pik3r3, Pik3r1, Pik3ca, Pik3cb, Pik3cd).
* Pik3r2 group activates Phosphatidylinositol-3,4,5-trisphosphate.
* Phosphatidylinositol-3,4,5-trisphosphate activates Akt2/Akt3/Akt1.
* Akt2/Akt3/Akt1 inhibits Gsk3b by phosphorylation.
* Cblb inhibits Pik3r2 group by ubiquitination.
* Slamf1 inhibits and represses expression of Il12a/Il12b.
* Fcgr2b inhibits and represses expression of Il12a/Il12b.

Genes
* Pik3ca (126499173): phosphatidylinositol 4,5-bisphosphate 3-kinase catalytic subunit alpha isoform [K00922; EC 2.7.1.153]
* Pik3cb (126499912): phosphatidylinositol 4,5-bisphosphate 3-kinase catalytic subunit beta isoform isoform X1 [K00922; EC 2.7.1.153]
* Pik3cd (126508229): phosphatidylinositol 4,5-bisphosphate 3-kinase catalytic subunit delta isoform isoform X1 [K00922; EC 2.7.1.153]
* Apaf1 (126503758): apoptotic protease-activating factor [K02084]
* Cdk4 (126514774): cyclin-dependent kinase 4 [K02089; EC 2.7.11.22]
* Cdk6 (126493144): cyclin-dependent kinase 6 isoform X1 [K02091; EC 2.7.11.22]
* Bad (126498361): Bcl-2-antagonist of cell death [K02158]
* Bax (126488161): apoptosis regulator BAX [K02159]
* Bcl2 (126487103): apoptosis regulator Bcl-2 [K02161]
* 126495899: caspase-3-like isoform X1 [K02187; EC 3.4.22.56]
* Casp3 (126504830): caspase-3 isoform X1 [K02187; EC 3.4.22.56]
* Cdk2 (126492001): cyclin-dependent kinase 2 isoform X1 [K02206; EC 2.7.11.22]
* Fadd (126498470): FAS-associated death domain protein [K02373]
* 126505976: FAS-associated death domain protein [K02373]
* Nfkb1 (126502367): nuclear factor NF-kappa-B p105 subunit [K02580]
* Nfkbib (126486793): NF-kappa-B inhibitor beta isoform X1 [K02581]
* Pik3r2 (126491758): phosphatidylinositol 3-kinase regulatory subunit beta [K02649]
* Pik3r3 (126494148): phosphatidylinositol 3-kinase regulatory subunit gamma [K02649]
* Pik3r1 (126512534): phosphatidylinositol 3-kinase regulatory subunit alpha isoform X1 [K02649]
* Gsk3b (126505874): glycogen synthase kinase-3 beta [K03083; EC 2.7.11.26]
* 126493972: casein kinase II subunit alpha'-like [K03097; EC 2.7.11.1]
* 126502100: LOW QUALITY PROTEIN: casein kinase II subunit alpha-like [K03097; EC 2.7.11.1]
* Csnk2a2 (126502763): casein kinase II subunit alpha' isoform X1 [K03097; EC 2.7.11.1]
* Csnk2a1 (126506909): LOW QUALITY PROTEIN: casein kinase II subunit alpha [K03097; EC 2.7.11.1]
* Csnk2b (126494870): casein kinase II subunit beta [K03115]
* Tradd (126502907): tumor necrosis factor receptor type 1-associated DEATH domain protein [K03171]
* Traf3 (126509072): TNF receptor-associated factor 3 [K03174]
* Traf6 (126504640): TNF receptor-associated factor 6 [K03175; EC 2.3.2.27]
* Eif2s1 (126511365): eukaryotic translation initiation factor 2 subunit 1 [K03237]
* Eif3h (126491857): translation initiation factor 3 subunit H [K03247]
* 126494897: heat shock 70 kDa protein 1A [K03283]
* Hspa1l (126494898): heat shock 70 kDa protein 1-like [K03283]
* 126495372: heat shock 70 kDa protein 1A [K03283]
* 126495373: heat shock 70 kDa protein 1A [K03283]
* Hspa8 (126495911): heat shock cognate 71 kDa protein [K03283]
* 126502327: heat shock cognate 71 kDa protein-like [K03283]
* Hspa6 (126511180): LOW QUALITY PROTEIN: heat shock 70 kDa protein 6 [K03283]
* 126498992: membrane cofactor protein-like [K04007]
* Fos (126515189): protein c-Fos [K04379]
* Il1a (126496717): interleukin-1 alpha isoform X1 [K04383]
* Faslg (126511310): tumor necrosis factor ligand superfamily member 6 [K04389]
* Fas (126511231): tumor necrosis factor receptor superfamily member 6 [K04390]
* Casp8 (126511842): caspase-8 isoform X1 [K04398; EC 3.4.22.61]
* Casp9 (126509557): caspase-9 [K04399; EC 3.4.22.62]
* Tab2 (126513299): TAK1-binding protein 2 [K04404]
* Map3k7 (126503643): mitogen-activated protein kinase kinase kinase 7 isoform X1 [K04427; EC 2.7.11.25]
* Mapk8 (126500615): mitogen-activated protein kinase 8 isoform X1 [K04440; EC 2.7.11.24]
* Mapk10 (126509741): mitogen-activated protein kinase 10 isoform X1 [K04440; EC 2.7.11.24]
* Mapk9 (126511413): mitogen-activated protein kinase 9 isoform X1 [K04440; EC 2.7.11.24]
* Jun (126497948): transcription factor Jun [K04448]
* Tp53 (126513928): cellular tumor antigen p53 isoform X1 [K04451]
* Akt2 (126492538): RAC-beta serine/threonine-protein kinase [K04456; EC 2.7.11.1]
* Akt3 (126502126): RAC-gamma serine/threonine-protein kinase isoform X1 [K04456; EC 2.7.11.1]
* Akt1 (126509082): RAC-alpha serine/threonine-protein kinase [K04456; EC 2.7.11.1]
* Chuk (126504083): inhibitor of nuclear factor kappa-B kinase subunit alpha [K04467; EC 2.7.11.10]
* Ccnd1 (126498427): G1/S-specific cyclin-D1 [K04503]
* Il1b (126496850): interleukin-1 beta [K04519]
* Bcl2l1 (126506891): Bcl-2-like 1 (apoptosis regulator Bcl-X) [K04570]
* Stat3 (126510305): signal transducer and activator of transcription 3 isoform X1 [K04692]
* Irf9 (126490906): interferon regulatory factor 9 isoform X1 [K04693]
* Bid (126514820): BH3 interacting domain death agonist [K04726]
* 126496436: myeloid differentiation primary response protein MyD88 [K04729]
* Myd88 (126501081): myeloid differentiation primary response protein MyD88 [K04729]
* Irak1 (126490221): interleukin-1 receptor-associated kinase 1 isoform X1 [K04730; EC 2.7.11.1]
* Irak4 (126492812): interleukin-1 receptor-associated kinase 4 isoform X1 [K04733; EC 2.7.11.1]
* Nfkbia (126499590): NF-kappa-B inhibitor alpha [K04734]
* Rela (126498562): transcription factor p65 isoform X1 [K04735]
* Il2ra (126506730): interleukin-2 receptor subunit alpha [K05068]
* Il2rb (126515825): interleukin-2 receptor subunit beta [K05069]
* Il2rg (126487061): cytokine receptor common subunit gamma isoform X1 [K05070]
* Ifnar1 (126515275): interferon alpha/beta receptor 1 isoform X1 [K05130]
* Ifnar2 (126515274): interferon alpha/beta receptor 2 isoform X1 [K05131]
* Tlr7 (126487960): toll-like receptor 7 [K05404]
* Il6 (126491159): interleukin-6 [K05405]
* Il12a (126504946): interleukin-12 subunit alpha [K05406]
* Tbk1 (126515694): serine/threonine-protein kinase TBK1 [K05410; EC 2.7.11.10]
* Irf3 (126488203): interferon regulatory factor 3 isoform X1 [K05411]
* 126510709: interferon alpha-12-like [K05414]
* 126510710: interferon alpha-12-like [K05414]
* 126510711: interferon alpha-12-like [K05414]
* 126510712: interferon alpha-12-like [K05414]
* 126510718: interferon alpha-12-like [K05414]
* 126510725: interferon alpha-1-like [K05414]
* 126510729: interferon alpha-1-like [K05414]
* 126510739: interferon alpha-12-like [K05414]
* 126510740: interferon alpha-12-like [K05414]
* Ifnb1 (126510741): interferon beta [K05415]
* Il12b (126499523): interleukin-12 subunit beta [K05425]
* Il2 (126499332): interleukin-2 [K05429]
* Msn (126490830): moesin [K05763]
* Cd3d (126510037): T-cell surface glycoprotein CD3 delta chain isoform X1 [K06450]
* Cd3e (126510033): T-cell surface glycoprotein CD3 epsilon chain [K06451]
* Cd3g (126510036): T-cell surface glycoprotein CD3 gamma chain [K06452]
* Cd28 (126508842): T-cell-specific surface glycoprotein CD28 isoform X1 [K06470]
* Slamf1 (126502231): signaling lymphocytic activation molecule family member 1 [K06536]
* 126491625: CD209 antigen-like protein C isoform X1 [K06563]
* 126491626: CD209 antigen-like protein E [K06563]
* 126491627: CD209 antigen-like protein D [K06563]
* 126491642: CD209 antigen-like protein B isoform X1 [K06563]
* 126491645: CD209 antigen-like protein C [K06563]
* 126491646: CD209 antigen-like protein A [K06563]
* Cdkn1b (126489198): cyclin-dependent kinase inhibitor 1B [K06624]
* Ccne1 (126489924): G1/S-specific cyclin-E1 [K06626]
* Ccne2 (126515997): G1/S-specific cyclin-E1 [K06626]
* Ikbkb (126504411): inhibitor of nuclear factor kappa-B kinase subunit beta [K07209; EC 2.7.11.10]
* Ikbkg (126490256): inhibitor of nuclear factor kappa-B kinase subunit gamma [K07210]
* Ikbke (126504983): inhibitor of nuclear factor kappa-B kinase subunit epsilon [K07211; EC 2.7.11.10]
* Rab9a (126512686): ras-related protein Rab-9A [K07899]
* Rab9b (126489724): ras-related protein Rab-9B [K07900]
* 126487150: cytochrome c [K08738]
* 126493669: cytochrome c [K08738]
* 126497931: cytochrome c [K08738]
* 126498317: cytochrome c [K08738]
* 126498847: cytochrome c [K08738]
* Cycs (126509522): cytochrome c [K08738]
* 126513229: cytochrome c [K08738]
* Irf7 (126498320): interferon regulatory factor 7 isoform X1 [K09447]
* Bbc3 (126493343): Bcl-2-binding component 3 [K10132]
* 126505710: RING finger and CHY zinc finger domain-containing protein 1-like [K10144; EC 2.3.2.27]
* Rchy1 (126506417): RING finger and CHY zinc finger domain-containing protein 1 isoform X1 [K10144; EC 2.3.2.27]
* Tp73 (126508268): tumor protein p73 isoform X1 [K10148]
* Ccnd2 (126488490): G1/S-specific cyclin-D2 [K10151]
* Ccnd3 (126488908): G1/S-specific cyclin-D3 [K10152]
* Tlr2 (126511616): toll-like receptor 2 [K10159]
* Tlr4 (126507954): toll-like receptor 4 [K10160]
* 126499991: toll-like receptor 9 [K10161]
* 126493857: T cell receptor alpha chain V region [K10784]
* Jak1 (126497894): tyrosine-protein kinase JAK1 [K11217; EC 2.7.10.2]
* Jak3 (126491823): tyrosine-protein kinase JAK3 isoform X1 [K11218; EC 2.7.10.2]
* Tyk2 (126490527): non-receptor tyrosine-protein kinase TYK2 isoform X1 [K11219; EC 2.7.10.2]
* Stat1 (126511873): signal transducer and activator of transcription 1-alpha/beta [K11220]
* Stat2 (126491990): signal transducer and activator of transcription 2 [K11221]
* 126510317: LOW QUALITY PROTEIN: signal transducer and activator of transcription 5A-like [K11223]
* Stat5b (126510303): signal transducer and activator of transcription 5B isoform X1 [K11224]
* Tnfaip3 (126511950): tumor necrosis factor alpha-induced protein 3 isoform X1 [K11859; EC 3.4.19.12]
* Fcgr2b (126511148): low affinity immunoglobulin gamma Fc region receptor II-b isoform X1 [K12560]
* Rigi (126503627): antiviral innate immune response receptor RIG-I [K12646; EC 5.6.2.6]
* Ifih1 (126488761): interferon-induced helicase C domain-containing protein 1 isoform X1 [K12647; EC 5.6.2.6]
* Mavs (126495486): mitochondrial antiviral-signaling protein [K12648]
* Adar (126516145): double-stranded RNA-specific adenosine deaminase isoform X1 [K12968; EC 3.5.4.37]
* Bak1 (126499837): Bcl-2 homologous antagonist/killer [K14021]
* 126511644: 2'-5'-oligoadenylate synthase 3-like [K14216; EC 2.7.7.84]
* Oas1 (126511646): LOW QUALITY PROTEIN: 2'-5'-oligoadenylate synthase 1 [K14216; EC 2.7.7.84]
* Oas2 (126511713): LOW QUALITY PROTEIN: 2'-5'-oligoadenylate synthase 2 [K14216; EC 2.7.7.84]
* Oas3 (126511716): 2'-5'-oligoadenylate synthase 3 isoform X1 [K14216; EC 2.7.7.84]
* 126511724: 2'-5'-oligoadenylate synthase 2-like isoform X1 [K14216; EC 2.7.7.84]
* 126511729: 2'-5'-oligoadenylate synthase 1A-like isoform X1 [K14216; EC 2.7.7.84]
* 126511731: 2'-5'-oligoadenylate synthase 1A-like isoform X1 [K14216; EC 2.7.7.84]
* Rack1 (126511443): guanine nucleotide-binding protein subunit beta-2-like 1 protein [K14753]
* Mx1 (126513581): interferon-induced GTP-binding protein Mx1 [K14754]
* 126513583: interferon-induced GTP-binding protein Mx1-like [K14754]
* Eif2ak2 (126514559): interferon-induced, double-stranded RNA-activated protein kinase [K16195; EC 2.7.11.1]
* Cblb (126514504): E3 ubiquitin-protein ligase CBL-B isoform X1 [K22517; EC 2.3.2.27]

This pathway is Measles - Alexandromys fortis (reed vole).
KEGG pathway mfot05162
Class: Human Diseases > Infectious disease: viral
